Isopentenyl diphosphate biosynthesis via DXP pathway in Succinivibrio dextrinosolvens DSM 3072

Class: Isoprenoid biosynthesis. Proteins placed by automatic annotation (unreviewed entries).

Sub-pathway: isopentenyl diphosphate from 1-deoxy-D-xylulose 5-phosphate
Step 1 of 6: 1-deoxy-D-xylulose-5-phosphate reductoisomerase (EC 1.1.1.267). Genes: dxr (SAMN02745213_01555, A0A1T4VI75)
  2-C-methyl-D-erythritol 4-phosphate + NADP(+) = 1-deoxy-D-xylulose 5-phosphate + NADPH + H(+) [RHEA:13717]
Step 2 of 6: 2-C-methyl-D-erythritol 4-phosphate cytidylyltransferase (EC 2.7.7.60). Genes: ispD (SAMN02745213_01451, A0A1T4VFZ5)
  2-C-methyl-D-erythritol 4-phosphate + CTP + H(+) = 4-CDP-2-C-methyl-D-erythritol + diphosphate [RHEA:13429]
Step 3 of 6: 4-(cytidine 5'-diphospho)-2-C-methyl-D-erythritol kinase (EC 2.7.1.148). Genes: ispE (SAMN02745213_02337, A0A1T4W1D1)
  4-CDP-2-C-methyl-D-erythritol + ATP = 4-CDP-2-C-methyl-D-erythritol 2-phosphate + ADP + H(+) [RHEA:18437]
Step 4 of 6: 2-C-methyl-D-erythritol 2,4-cyclodiphosphate synthase (EC 4.6.1.12). Genes: ispF (SAMN02745213_01452, A0A1T4VFY1)
  4-CDP-2-C-methyl-D-erythritol 2-phosphate = 2-C-methyl-D-erythritol 2,4-cyclic diphosphate + CMP [RHEA:23864]
Step 5 of 6: (E)-4-hydroxy-3-methylbut-2-enyl-diphosphate synthase (flavodoxin) (EC 1.17.7.3). Genes: ispG (SAMN02745213_01608, A0A1T4VKH0)
  (2E)-4-hydroxy-3-methylbut-2-enyl diphosphate + oxidized [flavodoxin] + H2O + 2 H(+) = 2-C-methyl-D-erythritol 2,4-cyclic diphosphate + reduced [flavodoxin] [RHEA:43604]
Step 6 of 6: 4-hydroxy-3-methylbut-2-enyl diphosphate reductase (EC 1.17.7.4). Genes: ispH (SAMN02745213_01293, A0A1T4VCD3)
  dimethylallyl diphosphate + 2 oxidized [2Fe-2S]-[ferredoxin] + H2O = (2E)-4-hydroxy-3-methylbut-2-enyl diphosphate + 2 reduced [2Fe-2S]-[ferredoxin] + 2 H(+) [RHEA:24825]
  isopentenyl diphosphate + 2 oxidized [2Fe-2S]-[ferredoxin] + H2O = (2E)-4-hydroxy-3-methylbut-2-enyl diphosphate + 2 reduced [2Fe-2S]-[ferredoxin] + 2 H(+) [RHEA:24488]
